Organism: Arachis duranensis
Source: PlantRegMap
Method: promoter motif matches that lie in conserved elements or pass the FunTFBS conservation filter

Targets with a functional binding site (FunTFBS) (18):
Aradu.3F69V Aradu.66CGA Aradu.67LNP Aradu.8D3SW Aradu.8X203 Aradu.B9AFJ Aradu.CXJ5P Aradu.E81HF Aradu.F2U58 Aradu.G30UV Aradu.L49QM Aradu.LQA0K Aradu.P866W Aradu.PPN69 Aradu.RU31K Aradu.S7YD6 Aradu.WAR3T Aradu.YXB52

Targets with a motif in a conserved element (84):
Aradu.FH1T2, Aradu.3X8QV, Aradu.D4J1F, Aradu.FV8TW, Aradu.74ERY, Aradu.49YYG, Aradu.IC1L6, Aradu.S0HX0, Aradu.62Y32, Aradu.D11W9, Aradu.J5JIG, Aradu.GP6IB, Aradu.L3NRF, Aradu.63826, Aradu.5R9X5, Aradu.0IJ43, Aradu.TM1EU, Aradu.T1478, Aradu.A1EFP, Aradu.ZW71E, Aradu.VC87A, Aradu.747H9, Aradu.BDB6C, Aradu.07VSE, Aradu.RM381,
Aradu.W9JF8, Aradu.YE325, Aradu.E6JAQ, Aradu.AB7NH, Aradu.W19UD, Aradu.Q6KDH, Aradu.Q13B7, Aradu.TW0A0, Aradu.YZP0J, Aradu.H02UW, Aradu.KGM18, Aradu.3S1J8, Aradu.6I1RF, Aradu.7X04Z, Aradu.G7UXI, Aradu.6WN2X, Aradu.HY33W, Aradu.456GX, Aradu.D9BGT, Aradu.R082J, Aradu.18EWZ, Aradu.E748F, Aradu.524PX, Aradu.9SS42, Aradu.D5HGS,
Aradu.UYF4H, Aradu.A9QB9, Aradu.YR0IE, Aradu.FN6GY, Aradu.K4APN, Aradu.69JAE, Aradu.DD097, Aradu.4WT7F, Aradu.HL1PG, Aradu.P7XEX, Aradu.13TYF, Aradu.T4ZDC, Aradu.45WUM, Aradu.82E8W, Aradu.C8MJB, Aradu.362Q4, Aradu.V17TH, Aradu.CZ128, Aradu.ZX8II, Aradu.PK5GF, Aradu.IU67T, Aradu.98NSS, Aradu.88B96, Aradu.M853L, Aradu.BXG29,
Aradu.M8AYN, Aradu.RLI2U, Aradu.763PD, Aradu.7RW48, Aradu.I69M4, Aradu.ZEL69, Aradu.N1X53, Aradu.7KX7Q, Aradu.TT3UN

Regulon: Aradu.CW4J0 targets
